MapMan bin: Vesicle trafficking > endocytic trafficking > ubiquitylated cargo adaptation > ubiquitin adaptor protein (TOL)
Species: Physcomitrium patens
Database: MapMan bin assignment (PLAZA 5.0)
Identifier: 22.4.3.1
Parent bin: Vesicle trafficking > endocytic trafficking > ubiquitylated cargo adaptation

Genes assigned to this bin (4):
- LOC112275977 (TOM1-like protein 9)
- LOC112273386 (TOM1-like protein 9)
- LOC112278764 (TOM1-like protein 1)
- LOC112288537 (TOM1-like protein 1)
